Clusters of the STRING functional association network
Organism: Ovis aries
Each line gives the genes, then the name.

W5NRU1_SHEEP, W5NW19_SHEEP, FCGR2B, W5QHZ8_SHEEP, W5QI07_SHEEP -> FCGR activation
W5NST2_SHEEP, W5NV16_SHEEP, W5NVM6_SHEEP, W5NVS7_SHEEP, W5PSK4_SHEEP, W5Q082_SHEEP, W5Q3E7_SHEEP, W5QDV2_SHEEP, W5QHZ5_SHEEP, W5QI08_SHEEP -> Mixed, incl. beta-2-microglobulin binding, and Scavenging of heme from plasma
W5NV16_SHEEP, W5PSK4_SHEEP, W5Q082_SHEEP, W5Q3E7_SHEEP, W5QI08_SHEEP -> MHC_I C-terminus, and Scavenging of heme from plasma
PRR36, W5P5W7_SHEEP, W5P7P2_SHEEP, W5P9V1_SHEEP, W5PBT9_SHEEP, GEMIN2, GEMIN6, GEMIN5, GEMIN7, GEMIN4, GEMIN8, W5PSE8_SHEEP, TGS1, W5Q4T6_SHEEP, DDX20, STRAP -> SMN complex, and Very large inducible GTPASE (VLIG)-type guanine nucleotide-binding (G) domain
W5NQK8_SHEEP, W5NSI0_SHEEP, W5PH78_SHEEP, W5Q2T4_SHEEP, W5Q999_SHEEP -> FCGR activation, and Generation of second messenger molecules
W5NQJ5_SHEEP, CADM1, W5NUW3_SHEEP, W5NW57_SHEEP, CADM3, W5PGE9_SHEEP, W5PGT9_SHEEP, W5Q2I9_SHEEP, W5Q338_SHEEP, W5Q387_SHEEP, LOC101110855, W5QE33_SHEEP, W5QE71_SHEEP -> Mixed, incl. Immunoglobulin domain, and Nectin/Necl  trans heterodimerization
W5NQJ5_SHEEP, W5NW57_SHEEP, W5Q2I9_SHEEP, W5Q338_SHEEP, W5QE71_SHEEP -> Generation of second messenger molecules, and Role of LAT2/NTAL/LAB on calcium mobilization
CADM1, W5NUW3_SHEEP, CADM3, W5PGE9_SHEEP, W5PGT9_SHEEP, LOC101110855 -> Immunoglobulin domain, and Nectin/Necl  trans heterodimerization
W5P5W7_SHEEP, W5P7P2_SHEEP, GEMIN2, GEMIN6, GEMIN5, GEMIN7, GEMIN4, GEMIN8, TGS1, DDX20, STRAP -> SMN complex
TRBV15, TRAV18, TRAV3, TRAV10, CD1E, TRAF3IP2, TRDV3, OR10G2, OR10G3, PRSS58, TRBV16, TRBV25-1, TRBV27, TRBV29-1, TRBV30, EPHB6, TRGV10, TRDC, TRDV2, TRAV39, TRAV16, TRAV24, TRAV5, TRAV4, SALL2, TOX4, CHD8 -> Mixed, incl. Immunoglobulin V-set domain, and Antigen activates B Cell Receptor (BCR) leading to generation of second messengers
TRAV18, TRAV3, TRDV3, OR10G2, OR10G3, TRDC, TRDV2, TRAV39, TRAV16, TRAV24, TRAV5, TRAV4, SALL2, TOX4, CHD8 -> Mixed, incl. Phagocytosis, recognition, and BRK domain superfamily
TRDV3, TRDC, TRDV2, TRAV16, TRAV24 -> Immunoglobulin C1-set domain, and Antigen activates B Cell Receptor (BCR) leading to generation of second messengers
OR10G3, TRAV5, TRAV4, SALL2, TOX4, CHD8 -> Mixed, incl. BRK domain superfamily, and PTW/PP1 phosphatase complex
GEMIN2, GEMIN5, GEMIN7, GEMIN4, GEMIN8, DDX20 -> SMN complex
PRSS58, TRBV16, TRBV27, TRBV30, EPHB6 -> Mixed, incl. Positive regulation of T cell costimulation, and Immunoglobulin domain
W5NQP2_SHEEP, LOC101103794, W5PRZ7_SHEEP, W5PS51_SHEEP, SIRPB2 -> EF hand, and Immunoglobulin V-Type
W5NQQ6_SHEEP, W5NRJ8_SHEEP, W5NRT5_SHEEP, W5NRU5_SHEEP, W5NSR9_SHEEP, LOC443441, W5NUE9_SHEEP, W5NUQ6_SHEEP, W5NVZ6_SHEEP, W5NW11_SHEEP, W5NW96_SHEEP, W5NWG8_SHEEP, W5NWL8_SHEEP, W5NWQ3_SHEEP, W5NX45_SHEEP, W5NXL0_SHEEP, W5NY10_SHEEP, W5NY45_SHEEP, B2M, RNF180, CD1D, CD1, LOC101111409, W5PBW7_SHEEP, TAP2, TAP1, LOC101112292, W5PGZ6_SHEEP, W5PHX0_SHEEP, TAPBP, W5PI17_SHEEP, W5PIJ0_SHEEP, W5PJ11_SHEEP, CALR, W5PLM1_SHEEP, PDIA3, LOC101107908, W5PXC6_SHEEP, W5PYL7_SHEEP, W5Q9L1_SHEEP, MR1, W5QE62_SHEEP, LOC114117913, LOC101101976 -> Antigen processing and presentation of endogenous antigen, and Immunoglobulin
W5NRJ8_SHEEP, W5NRT5_SHEEP, W5NRU5_SHEEP, W5NSR9_SHEEP, LOC443441, W5NUE9_SHEEP, W5NUQ6_SHEEP, W5NVZ6_SHEEP, W5NW11_SHEEP, W5NW96_SHEEP, W5NWG8_SHEEP, W5NWL8_SHEEP, W5NWQ3_SHEEP, W5NX45_SHEEP, W5NXL0_SHEEP, W5NY10_SHEEP, B2M, CD1D, CD1, LOC101111409, W5PBW7_SHEEP, TAP2, TAP1, LOC101112292, W5PGZ6_SHEEP, W5PHX0_SHEEP, TAPBP, W5PI17_SHEEP, W5PIJ0_SHEEP, W5PJ11_SHEEP, CALR, PDIA3, LOC101107908, W5PXC6_SHEEP, W5PYL7_SHEEP, W5Q9L1_SHEEP, MR1, LOC101101976 -> Antigen processing and presentation of endogenous antigen, and Immunoglobulin
W5NRU5_SHEEP, LOC443441, W5NUE9_SHEEP, W5NVZ6_SHEEP, W5NW11_SHEEP, W5NW96_SHEEP, W5NWQ3_SHEEP, W5NXL0_SHEEP, B2M, CD1D, CD1, LOC101111409, W5PBW7_SHEEP, TAP2, TAP1, LOC101112292, W5PGZ6_SHEEP, W5PHX0_SHEEP, TAPBP, W5PJ11_SHEEP, CALR, PDIA3, LOC101107908, W5PXC6_SHEEP, W5PYL7_SHEEP, W5Q9L1_SHEEP, MR1, LOC101101976 -> Antigen processing and presentation of endogenous antigen, and MHC-I family domain
W5NRU5_SHEEP, LOC443441, W5NW11_SHEEP, B2M, CD1D, CD1, LOC101111409, W5PBW7_SHEEP, TAP2, TAP1, LOC101112292, W5PGZ6_SHEEP, W5PHX0_SHEEP, TAPBP, W5PJ11_SHEEP, CALR, PDIA3, LOC101107908, W5PXC6_SHEEP, W5PYL7_SHEEP, MR1, LOC101101976 -> Antigen processing and presentation of endogenous antigen, and MHC class I protein complex assembly
W5NRU5_SHEEP, W5NW11_SHEEP, W5PBW7_SHEEP, TAP2, TAP1, LOC101112292, W5PGZ6_SHEEP, W5PHX0_SHEEP, TAPBP, W5PJ11_SHEEP, CALR, PDIA3, LOC101107908, LOC101101976 -> MHC class I peptide loading complex, and Graft-versus-host disease
W5NRU5_SHEEP, W5NW11_SHEEP, LOC101112292, W5PJ11_SHEEP, LOC101101976 -> Graft-versus-host disease
TAP2, TAP1, TAPBP, CALR, PDIA3 -> MHC class I peptide loading complex
LOC443441, B2M, CD1D, CD1, LOC101111409 -> Lipid antigen binding
W5NRJ8_SHEEP, W5NRT5_SHEEP, W5NSR9_SHEEP, W5NUQ6_SHEEP, W5NX45_SHEEP, W5PIJ0_SHEEP -> MHC_I C-terminus, and Class I Histocompatibility antigen, domains alpha 1 and 2
W5NPL1_SHEEP, W5NQS9_SHEEP, W5NR41_SHEEP, W5NT92_SHEEP, W5NUB5_SHEEP, W5NUL5_SHEEP, W5NVQ0_SHEEP, W5NVQ7_SHEEP, NCR1, W5NXC1_SHEEP, W5NY41_SHEEP, W5NY77_SHEEP, W5P3D0_SHEEP, HCST, W5PD94_SHEEP, W5PF92_SHEEP, W5PJG5_SHEEP, CD28, W5QI58_SHEEP, W5QIF4_SHEEP, W5QIG8_SHEEP, KLRK1 -> Mixed, incl. MHC class I-like antigen recognition-like superfamily, and ICOS V-set domain
W5NPL1_SHEEP, W5NR41_SHEEP, W5NT92_SHEEP, W5NUB5_SHEEP, W5NUL5_SHEEP, W5NVQ0_SHEEP, NCR1, W5NXC1_SHEEP, W5NY41_SHEEP, W5NY77_SHEEP, W5P3D0_SHEEP, HCST, W5PF92_SHEEP, W5PJG5_SHEEP, W5QI58_SHEEP, W5QIG8_SHEEP, KLRK1 -> MHC class I-like antigen recognition-like superfamily, and Negative regulation of natural killer cell chemotaxis
W5NPL1_SHEEP, W5NR41_SHEEP, W5NT92_SHEEP, W5NUB5_SHEEP, W5NUL5_SHEEP, W5NVQ0_SHEEP, NCR1, W5NXC1_SHEEP, W5P3D0_SHEEP, HCST, W5PJG5_SHEEP, KLRK1 -> MHC class I-like antigen recognition-like superfamily, and Negative regulation of natural killer cell chemotaxis
W5NUL5_SHEEP, W5NVQ0_SHEEP, NCR1, HCST, W5PJG5_SHEEP, KLRK1 -> Mixed, incl. Negative regulation of natural killer cell chemotaxis, and Class I Histocompatibility antigen, NKG2D ligand, domains 1 and 2
W5NUP0_SHEEP, LOC101122215, LOC101112672, W5PHE2_SHEEP, W5QCS5_SHEEP -> FCGR activation, and Serpentine type 7TM GPCR chemoreceptor Srsx
W5NY20_SHEEP, ZNF839, TEDC2, CD200, W5QDI2_SHEEP, CD200R1 -> Mixed, incl. Cell surface glycoprotein CD200 receptor, and OX-2 membrane glycoprotein-like
LOC101101981, LRRC3B, UNC93A, STOX1, GASK1B, FCRL4, FCRL3, OR10T2, LOC101115423, FCRL1, OR10Z1, KIRREL1, OR10R2, RAVER2, W5PZP3_SHEEP, JAKMIP3, W5QI19_SHEEP -> Mostly uncharacterized, incl. FAM198 family, and Winged helix Storkhead-box1 domain
UNC93A, FCRL4, FCRL3, FCRL1, RAVER2, W5PZP3_SHEEP -> Mixed, incl. Ion channel regulatory protein UNC-93, and IL-40-like, Ig domain
LOC101101981, OR10T2, LOC101115423, OR10Z1, KIRREL1 -> Glomerular filtration, and Odorant binding
BEX4, LENG8-2, PTGR2, W5NT26_SHEEP, TMEM141, GPRASP1, ZMAT4, TTYH1, LAIR1, CDC42EP5, LENG8, W5NXA9_SHEEP, W5NXH3_SHEEP, LOC101102882, ZNF280B, W5P7A5_SHEEP, TENT5D, TGM3, FUT11, W5PH95_SHEEP, W5PKC5_SHEEP, SLC5A4, PRAME, TNK1, ZBTB4, TMEM244, SLC25A14, ZHX2 -> Mostly uncharacterized, incl. SAC3/GANP/THP3, and Brain-expressed X-linked protein
LENG8-2, TMEM141, ZMAT4, TTYH1, LAIR1, CDC42EP5, LENG8, W5NXA9_SHEEP, W5NXH3_SHEEP, ZNF280B, W5PH95_SHEEP, SLC5A4, PRAME, TNK1, ZBTB4, TMEM244, ZHX2 -> Mostly uncharacterized, incl. SAC3/GANP/THP3, and ZHX, C2H2 finger domain
LENG8-2, ZMAT4, TTYH1, LAIR1, CDC42EP5, LENG8, W5NXA9_SHEEP, W5NXH3_SHEEP, ZNF280B, W5PH95_SHEEP, SLC5A4, PRAME -> Mixed, incl. SAC3/GANP/THP3, and Tweety
LENG8-2, TTYH1, LAIR1, CDC42EP5, LENG8 -> SAC3/GANP/THP3, and Tweety
TMEM141, TNK1, ZBTB4, TMEM244, ZHX2 -> Mixed, incl. ZHX, C2H2 finger domain, and Integral membrane protein SYS1-related
BEX4, PTGR2, W5NT26_SHEEP, GPRASP1, LOC101102882, W5P7A5_SHEEP, TENT5D, TGM3, FUT11, W5PKC5_SHEEP, SLC25A14 -> Mixed, incl. Brain-expressed X-linked protein, and PDCD5-like
